Propanoate metabolism - Pseudomonas alabamensis USDA-ARS-USMARC-56711
KEGG pathway pass00640
Organism: Pseudomonas alabamensis USDA-ARS-USMARC-56711
Genes are placed on KEGG's reference pathway by orthology. The organism may not use every step.
Only part of this genome's gene assignments is listed here.
Class: Metabolism > Carbohydrate metabolism

## Reactions
  (2S,3R)-3-Hydroxybutane-1,2,3-tricarboxylate <=> Succinate. (2S,3R)-3-Hydroxybutane-1,2,3-tricarboxylate <=> Pyruvate + Succinate (R00409, EC 4.1.3.30). Catalysed by methylisocitrate lyase: prpB (APT63_06505).
  Succinate <=> Succinyl-CoA. ATP + Succinate + CoA <=> ADP + Orthophosphate + Succinyl-CoA (R00405, EC 6.2.1.5). Catalysed by succinyl-CoA synthetase beta subunit: sucC (APT63_12680).
